Organism: Marinobacter excellens LAMA 842. Proteins placed by automatic annotation (unreviewed entries).

Sub-pathway: dUMP from dCTP (dUTP route)
Step 1 of 2: dCTP deaminase (EC 3.5.4.13). Genes: dcd (J122_2711, A0A137S843)
  dCTP + H2O + H(+) = dUTP + NH4(+) [RHEA:22680]
Step 2 of 2: dUTP diphosphatase (EC 3.6.1.23). Genes: dut (J122_304, A0A137SIM6)
  dUTP + H2O = dUMP + diphosphate + H(+) [RHEA:10248]

Pathway: dUMP biosynthesis (pyrimidine metabolism) in Marinobacter excellens LAMA 842.
